Coenzyme A biosynthesis in Streptomyces roseochromogenus subsp. oscitans DS 12.976

Class: Cofactor biosynthesis. Proteins placed by automatic annotation (unreviewed entries).

Sub-pathway: CoA from (R)-pantothenate
Step 1 of 5: pantothenate kinase (EC 2.7.1.33). Genes: coaX (M878_18670, V6KDV4), coaA (M878_16910, V6KGQ1)
  (R)-pantothenate + ATP = (R)-4'-phosphopantothenate + ADP + H(+) [RHEA:16373]
Step 3 of 5: phosphopantothenoylcysteine decarboxylase (EC 4.1.1.36); phosphopantothenate--cysteine ligase (CTP) (EC 6.3.2.5). Genes: coaBC (M878_37315, V6JNY2)
  N-[(R)-4-phosphopantothenoyl]-L-cysteine + H(+) = (R)-4'-phosphopantetheine + CO2 [RHEA:16793]
  (R)-4'-phosphopantothenate + L-cysteine + CTP = N-[(R)-4-phosphopantothenoyl]-L-cysteine + CMP + diphosphate + H(+) [RHEA:19397]
Step 4 of 5: pantetheine-phosphate adenylyltransferase (EC 2.7.7.3). Genes: coaD (M878_12350, V6KNZ0)
  (R)-4'-phosphopantetheine + ATP + H(+) = 3'-dephospho-CoA + diphosphate [RHEA:19801]
Step 5 of 5: dephospho-CoA kinase (EC 2.7.1.24). Genes: coaE (M878_34230, V6K1S4)
  3'-dephospho-CoA + ATP = ADP + CoA + H(+) [RHEA:18245]
